Tetrahydrofolate biosynthesis in Branchiibius hedensis

Class: Cofactor biosynthesis. Proteins placed by automatic annotation (unreviewed entries).

Sub-pathway: 2-amino-4-hydroxy-6-hydroxymethyl-7,8-dihydropteridine diphosphate from 7,8-dihydroneopterin triphosphate
Step 4 of 4: 2-amino-4-hydroxy-6-hydroxymethyldihydropteridine diphosphokinase (EC 2.7.6.3); dihydroneopterin aldolase (EC 4.1.2.25). Genes: SAMN04489750_0060 (A0A2Y8ZMY5)
  6-hydroxymethyl-7,8-dihydropterin + ATP = (7,8-dihydropterin-6-yl)methyl diphosphate + AMP + H(+) [RHEA:11412]
  7,8-dihydroneopterin = 6-hydroxymethyl-7,8-dihydropterin + glycolaldehyde [RHEA:10540]

Sub-pathway: 7,8-dihydrofolate from 2-amino-4-hydroxy-6-hydroxymethyl-7,8-dihydropteridine diphosphate and 4-aminobenzoate
Step 1 of 2: dihydropteroate synthase (EC 2.5.1.15). Genes: SAMN04489750_0059 (A0A2Y8ZLE4)
  (7,8-dihydropterin-6-yl)methyl diphosphate + 4-aminobenzoate = 7,8-dihydropteroate + diphosphate [RHEA:19949]

Not placed at a step:
Other members. Genes: SAMN04489750_0733 (A0A2Y8ZLW6)
